# Carbapenem biosynthesis - Aquirufa lenticrescens
KEGG pathway alen00332
Organism: Aquirufa lenticrescens (Prokaryotes > Bacteria > Bacteroidota > Aquirufa)
The steps and any description are KEGG's general ones. This genome's genes are matched to them by orthology.
Class: Metabolism > Biosynthesis of other secondary metabolites

[Reactions]
L-Glutamate => L-Glutamyl 5-phosphate. ATP + L-Glutamate <=> ADP + L-Glutamyl 5-phosphate (R00239, EC 2.7.2.11). Catalysed by glutamate 5-kinase: proB (G9X62_03385).
L-Glutamyl 5-phosphate => L-Glutamate 5-semialdehyde. L-Glutamate 5-semialdehyde + Orthophosphate + NADP+ <=> L-Glutamyl 5-phosphate + NADPH + H+ (R03313, EC 1.2.1.41). Catalysed by glutamate-5-semialdehyde dehydrogenase: G9X62_08400.
